Organism: Lates calcarifer. Proteins placed by automatic annotation (unreviewed entries).

Sub-pathway: D-ribose 5-phosphate from D-ribulose 5-phosphate (non-oxidative stage)
Step 1 of 1: ribose-5-phosphate isomerase (EC 5.3.1.6). Genes: RPIA (A0A4W6BWX3)
  aldehydo-D-ribose 5-phosphate = D-ribulose 5-phosphate [RHEA:14657]

Sub-pathway: D-glyceraldehyde 3-phosphate and beta-D-fructose 6-phosphate from D-ribose 5-phosphate and D-xylulose 5-phosphate (non-oxidative stage)
Step 2 of 3: transaldolase (EC 2.2.1.2). Genes: TALDO1 (A0A4W6ERP8)
  D-sedoheptulose 7-phosphate + D-glyceraldehyde 3-phosphate = D-erythrose 4-phosphate + beta-D-fructose 6-phosphate [RHEA:17053]

Sub-pathway: D-ribulose 5-phosphate from D-glucose 6-phosphate (oxidative stage)
Step 1 of 3: glucose-6-phosphate dehydrogenase (NADP(+)) (EC 1.1.1.49); glucose-6-phosphate dehydrogenase [NAD(P)(+)] (EC 1.1.1.363). Genes: G6PD (A0A4W6ES58)
  D-glucose 6-phosphate + NADP(+) = 6-phospho-D-glucono-1,5-lactone + NADPH + H(+) [RHEA:15841]
Step 2 of 3: 6-phosphogluconolactonase (EC 3.1.1.31). Genes: PGLS (A0A4W6FQZ0)
  6-phospho-D-glucono-1,5-lactone + H2O = 6-phospho-D-gluconate + H(+) [RHEA:12556]

Not placed at a step:
Other members. Genes: RPIA (A0A4W6BXE9), H6PD (A0A4W6CUC1)

Pathway: pentose phosphate pathway (carbohydrate degradation) in Lates calcarifer.
